Pathway: Riboflavin metabolism - Roseibium porphyridii
KEGG pathway rpop00740
Organism: Roseibium porphyridii (Prokaryotes > Bacteria > Alphaproteobacteria > Roseibium)
Genes are placed on KEGG's reference pathway by orthology. The organism may not use every step.
Class: Metabolism > Metabolism of cofactors and vitamins

Riboflavin biosynthesis, plants and bacteria, GTP => riboflavin/FMN/FAD (module M00125, partly present)
1. GTP => 2,5-Diamino-6-(5-phospho-D-ribosylamino)pyrimidin-4(3H)-one. GTP + 4 H2O <=> Formate + 2,5-Diamino-6-(5-phospho-D-ribosylamino)pyrimidin-4(3H)-one + 2 Orthophosphate (R00425, EC 3.5.4.25). Catalysed by 3,4-dihydroxy 2-butanone 4-phosphate synthase / GTP cyclohydrolase II: ribB (K1718_22090).
2. 2,5-Diamino-6-(5-phospho-D-ribosylamino)pyrimidin-4(3H)-one => 5-Amino-6-(5'-phosphoribosylamino)uracil. 2,5-Diamino-6-(5-phospho-D-ribosylamino)pyrimidin-4(3H)-one + H2O <=> 5-Amino-6-(5'-phosphoribosylamino)uracil + Ammonia (R03459, EC 3.5.4.26). Catalysed by diaminohydroxyphosphoribosylaminopyrimidine deaminase / 5-amino-6-(5-phosphoribosylamino)uracil reductase: ribD (K1718_18755).
3. 5-Amino-6-(5'-phosphoribosylamino)uracil => 5-Amino-6-(5'-phospho-D-ribitylamino)uracil. 5-Amino-6-(5'-phospho-D-ribitylamino)uracil + NADP+ <=> 5-Amino-6-(5'-phosphoribosylamino)uracil + NADPH + H+ (R03458, EC 1.1.1.193). Catalysed by diaminohydroxyphosphoribosylaminopyrimidine deaminase / 5-amino-6-(5-phosphoribosylamino)uracil reductase: ribD.
4. 5-Amino-6-(5'-phospho-D-ribitylamino)uracil => 5-Amino-6-(1-D-ribitylamino)uracil. Reaction R07280. No gene is listed for this step.
5. New starting compound: D-Ribulose 5-phosphate => L-3,4-Dihydroxybutan-2-one 4-phosphate. D-Ribulose 5-phosphate <=> L-3,4-Dihydroxybutan-2-one 4-phosphate + Formate (R07281, EC 4.1.99.12). Catalysed by 3,4-dihydroxy 2-butanone 4-phosphate synthase / GTP cyclohydrolase II: ribB.
6. 5-Amino-6-(1-D-ribitylamino)uracil + L-3,4-Dihydroxybutan-2-one 4-phosphate => 6,7-Dimethyl-8-(D-ribityl)lumazine. 5-Amino-6-(1-D-ribitylamino)uracil + L-3,4-Dihydroxybutan-2-one 4-phosphate <=> 6,7-Dimethyl-8-(D-ribityl)lumazine + 2 H2O + Orthophosphate (R04457, EC 2.5.1.78). Catalysed by 6,7-dimethyl-8-ribityllumazine synthase: K1718_07930, ribH (K1718_18745).
7. 6,7-Dimethyl-8-(D-ribityl)lumazine => Riboflavin. 2 6,7-Dimethyl-8-(D-ribityl)lumazine <=> Riboflavin + 5-Amino-6-(1-D-ribitylamino)uracil (R00066, EC 2.5.1.9). Catalysed by riboflavin synthase: K1718_18750.
8. Riboflavin => FMN. ATP + Riboflavin <=> ADP + FMN (R00549, EC 2.7.1.26). Catalysed by riboflavin kinase / FMN adenylyltransferase: K1718_22940.
9. FMN => FAD. ATP + FMN <=> Diphosphate + FAD (R00161, EC 2.7.7.2). Catalysed by riboflavin kinase / FMN adenylyltransferase: K1718_22940.

Further reactions
FMN => Reduced FMN. Reduced FMN + NAD+ <=> FMN + NADH + H+ (R05705, EC 1.5.1.39, 1.5.1.42). Catalysed by FMN reductase [NAD(P)H]: K1718_07395; sulfoquinovose monooxygenase component: K1718_19080.
Reduced FMN => Dimethylbenzimidazole. Reduced FMN + Oxygen <=> Dimethylbenzimidazole + D-Erythrose 4-phosphate + H2O (R09083, EC 1.13.11.79). Catalysed by 5,6-dimethylbenzimidazole synthase: bluB (K1718_08510).
FMN => Reduced FMN. Reduced FMN + NADP+ <=> FMN + NADPH + H+ (R05706, EC 1.5.1.39). Catalysed by FMN reductase [NAD(P)H]: K1718_07395.
Prenol => Dimethylallyl phosphate. Prenol + ATP <=> Dimethylallyl phosphate + ADP (R12897, EC 2.7.1.-). Catalysed by hydroxyethylthiazole kinase: K1718_10830.
